Organism: Daucus carota
Source: MapMan bin assignment (PLAZA 5.0)

Genes assigned to this bin (1):
- DCAR_003726

MapMan bin: Multi-process regulation > G-protein-dependent signalling > G-protein coupled receptor (GPCR)
Identifier: 27.9.1
Parent bin: Multi-process regulation > G-protein-dependent signalling
